# Polyketide sugar unit biosynthesis - Roseomonas sp. FDAARGOS_362
KEGG pathway ros00523
Organism: Roseomonas sp. FDAARGOS_362 (Prokaryotes > Bacteria > Alphaproteobacteria > Roseomonas)
The steps and any description are KEGG's general ones. This genome's genes are matched to them by orthology.
Class: Metabolism > Metabolism of terpenoids and polyketides

dTDP-L-Rha biosynthesis, Glc-1P => dTDP-L-Rha (module M00793, complete in this genome)
1. D-Glucose 1-phosphate => dTDP-glucose. dTTP + D-Glucose 1-phosphate <=> Diphosphate + dTDP-glucose (R02328, EC 2.7.7.24). Catalysed by glucose-1-phosphate thymidylyltransferase: rfbA (CTJ15_18340), rfbA (CTJ15_03965).
2. dTDP-glucose => dTDP-4-oxo-6-deoxy-D-glucose. dTDP-glucose <=> dTDP-4-oxo-6-deoxy-D-glucose + H2O (R06513, EC 4.2.1.46). Catalysed by dTDP-glucose 4,6-dehydratase: rfbB (CTJ15_18335), rfbB (CTJ15_03980).
3. dTDP-4-oxo-6-deoxy-D-glucose <=> dTDP-4-dehydro-beta-L-rhamnose (R06514, EC 5.1.3.13). Catalysed by dTDP-4-dehydrorhamnose 3,5-epimerase: rfbC (CTJ15_03975), CTJ15_17310.
4. dTDP-4-dehydro-beta-L-rhamnose => dTDP-L-rhamnose. dTDP-L-rhamnose + NADP+ <=> dTDP-4-dehydro-beta-L-rhamnose + NADPH + H+ (R02777, EC 1.1.1.133). Catalysed by dTDP-4-dehydrorhamnose reductase: rfbD (CTJ15_03970).

Further reactions
* dTDP-6-deoxy-beta-L-talose <=> dTDP-L-rhamnose (R10279, EC 5.1.3.25). Catalysed by dTDP-L-rhamnose 4-epimerase: CTJ15_01335.

Modules complete in this genome
* dTDP-L-Rha biosynthesis, Glc-1P => dTDP-L-Rha (M00793)
